EMBL GEMs Lactobacillus mixtipabuli IWT30: Transport, extracellular
Organism: Lactobacillus mixtipabuli IWT30
37 reactions and 23 genes.
The model file names no subsystems; reactions are grouped by the subsystem or pathway that their identifiers have in BiGG, VMH, KEGG or MetaCyc, so a group may be only a fragment of its pathway.

1. 4 aminobutyrate reversible transport in via proton symport
   4-Aminobutanoate [extracellular space] + H+ [extracellular space] ⇌ 4-Aminobutanoate [cytosol] + H+ [cytosol]

2. Acetaldehyde reversible transport
   Acetaldehyde [extracellular space] ⇌ Acetaldehyde [cytosol]
   Genes: none (spontaneous)

3. D arabinose reversible transport
   D Arabinose [extracellular space] ⇌ D Arabinose [cytosol]

4. L arganine reversible transport via proton symport
   L-Arginine [extracellular space] + H+ [extracellular space] → L-Arginine [cytosol] + H+ [cytosol]
   Genes: WP_089107960.1 or (WP_089107960.1 and WP_089108247.1)

5. Butyrate transport via proton symport, reversible
   Butyrate (n-C4:0) [extracellular space] + H+ [extracellular space] ⇌ Butyrate (n-C4:0) [cytosol] + H+ [cytosol]

6. Benzoate transport (diffusion)
   Benzoate [extracellular space] ⇌ Benzoate [cytosol]
   Genes: none (spontaneous)

7. Choline transport via proton symport
   Choline [extracellular space] + H+ [extracellular space] ⇌ Choline [cytosol] + H+ [cytosol]
   Genes: WP_089108773.1

8. CO2 transporter via diffusion
   CO2 [extracellular space] ⇌ CO2 [cytosol]
   Genes: none (spontaneous)

9. Carnitine/butyrobetaine antiporter
   Gamma-butyrobetaine [cytosol] + L-Carnitine [extracellular space] → L-Carnitine [cytosol] + Gamma-butyrobetaine [extracellular space]

10. Cytidine transport in via sodium symport
   Cytidine [extracellular space] + Sodium [extracellular space] → Cytidine [cytosol] + Sodium [cytosol]
   Genes: WP_089108282.1

11. Ethanolamine transport via diffusion  extracellular
   Ethanolamine [extracellular space] ⇌ Ethanolamine [cytosol]

12. Glyceraldehyde facilitated diffusion
   D-Glyceraldehyde [extracellular space] ⇌ D-Glyceraldehyde [cytosol]
   Genes: WP_089108723.1

13. Glycerol transport via channel
   Glycerol [cytosol] ⇌ Glycerol [extracellular space]
   Genes: WP_089108723.1

14. Glycine reversible transport via proton symport
   Glycine [extracellular space] + H+ [extracellular space] ⇌ Glycine [cytosol] + H+ [cytosol]
   Genes: WP_089108076.1 or WP_089108599.1

15. Guanine reversible transport via proton symport
   Guanine [extracellular space] + H+ [extracellular space] → Guanine [cytosol] + H+ [cytosol]
   Genes: WP_089108028.1 or WP_089109783.1

16. H2O transport via diffusion
   H2O [extracellular space] ⇌ H2O [cytosol]
   Genes: none (spontaneous)

17. H2St
   Hydrogen sulfide [extracellular space] ⇌ Hydrogen sulfide [cytosol]
   Genes: none (spontaneous)

18. Hypoxanthine reversible transport via proton symport
   H+ [extracellular space] + Hypoxanthine [extracellular space] → H+ [cytosol] + Hypoxanthine [cytosol]
   Genes: WP_089108028.1 or WP_089109783.1

19. Potassium reversible transport  via proton symport
   H+ [extracellular space] + Potassium [extracellular space] → H+ [cytosol] + Potassium [cytosol]
   Genes: WP_089108780.1

20. Lactose transport via proton symport
   H+ [extracellular space] + Lactose [extracellular space] ⇌ H+ [cytosol] + Lactose [cytosol]
   Genes: WP_089108859.1

21. L lysine reversible transport via proton symport
   H+ [extracellular space] + L-Lysine [extracellular space] → H+ [cytosol] + L-Lysine [cytosol]
   Genes: WP_089109078.1

22. Melibiose transport in via symport
   H+ [extracellular space] + Melibiose [extracellular space] → H+ [cytosol] + Melibiose [cytosol]
   Genes: WP_089107934.1

23. Sodium proton antiporter  HNA is 11
   Sodium [cytosol] + H+ [extracellular space] → H+ [cytosol] + Sodium [extracellular space]
   Genes: WP_089108102.1 or WP_089108459.1 or WP_089108656.1 or WP_089109544.1

24. Sodium proton antiporter (H:NA is 1.5)
   2 Sodium [cytosol] + 3 H+ [extracellular space] → 3 H+ [cytosol] + 2 Sodium [extracellular space]
   Genes: WP_089109659.1

25. Ammonia reversible transport
   Ammonium [extracellular space] ⇌ Ammonium [cytosol]
   Genes: WP_089109445.1 (can also be spontaneous)

26. Nmntp
   H+ [extracellular space] + NMN [extracellular space] → H+ [cytosol] + NMN [cytosol]

27. O2 transport  diffusion
   O2 [extracellular space] ⇌ O2 [cytosol]
   Genes: none (spontaneous)

28. Pantothenate reversible transport via proton symport
   H+ [extracellular space] + (R)-Pantothenate [extracellular space] ⇌ H+ [cytosol] + (R)-Pantothenate [cytosol]

29. Putrescine/ornithine antiporter
   Ornithine [cytosol] + Putrescine [extracellular space] ⇌ Putrescine [cytosol] + Ornithine [extracellular space]
   Genes: WP_089108981.1

30. Spermidine transport out via proton antiport
   Spermidine [cytosol] + H+ [extracellular space] → H+ [cytosol] + Spermidine [extracellular space]
   Genes: WP_089108578.1

31. Succinate transport via proton symport
   H+ [extracellular space] + Succinate [extracellular space] ⇌ H+ [cytosol] + Succinate [cytosol]
   Genes: WP_089108531.1

32. Thymidine transport in via sodium symport
   Sodium [extracellular space] + Thymidine [extracellular space] → Sodium [cytosol] + Thymidine [cytosol]
   Genes: WP_089108282.1

33. Urea transport via facilitate diffusion
   Urea [extracellular space] ⇌ Urea [cytosol]
   Genes: WP_089108723.1

34. Uridine transport in via sodium symport
   Sodium [extracellular space] + Uridine [extracellular space] → Sodium [cytosol] + Uridine [cytosol]
   Genes: WP_089108282.1

35. Xanthine reversible transport
   Xanthine [extracellular space] ⇌ Xanthine [cytosol]
   Genes: WP_089108826.1

36. Alpha ketoglutaratemalate transporter
   2-Oxoglutarate [cytosol] + L-Malate [extracellular space] ⇌ L-Malate [cytosol] + 2-Oxoglutarate [extracellular space]
   Genes: WP_089108531.1

37. 2 oxoglutarate reversible transport via symport
   2-Oxoglutarate [extracellular space] + H+ [extracellular space] ⇌ 2-Oxoglutarate [cytosol] + H+ [cytosol]
   Genes: WP_089108531.1

Genes: WP_089108531.1, WP_089107960.1, WP_089108247.1, WP_089108773.1, WP_089108282.1, WP_089108723.1, WP_089108076.1, WP_089108599.1, WP_089108028.1, WP_089109783.1, WP_089108780.1, WP_089108859.1, WP_089109078.1, WP_089107934.1, WP_089108102.1, WP_089108459.1, WP_089108656.1, WP_089109544.1, WP_089109659.1, WP_089109445.1, WP_089108981.1, WP_089108578.1, WP_089108826.1